Pathway: Fatty acid elongation - Ruditapes philippinarum (Manila clam)
KEGG pathway rphi00062
Organism: Ruditapes philippinarum (Manila clam) (Eukaryotes > Animals > other Protostomes > Mollusks)
The steps and any description are KEGG's general ones. This genome's genes are matched to them by orthology.
Class: Metabolism > Lipid metabolism

## Fatty acid elongation in mitochondria (module M00085, complete in this genome)
1) Acyl-CoA + Acetyl-CoA => 3-Oxoacyl-CoA. Acyl-CoA + Acetyl-CoA <=> CoA + 3-Oxoacyl-CoA (R00391, EC 2.3.1.16). Catalysed by acetyl-CoA acyltransferase 2: 132753139, 132754707; acetyl-CoA acyltransferase: 132717857.
2) 3-Oxoacyl-CoA <=> (3S)-3-Hydroxyacyl-CoA. (3S)-3-Hydroxyacyl-CoA + NAD+ <=> 3-Oxoacyl-CoA + NADH + H+ (R01778, EC 1.1.1.211, 1.1.1.35). Catalysed by 3-hydroxyacyl-CoA dehydrogenase: 132747108; enoyl-CoA hydratase / long-chain 3-hydroxyacyl-CoA dehydrogenase: 132717855.
3) (3S)-3-Hydroxyacyl-CoA <=> trans-2,3-Dehydroacyl-CoA. (3S)-3-Hydroxyacyl-CoA <=> trans-2,3-Dehydroacyl-CoA + H2O (R02685, EC 4.2.1.17). Catalysed by enoyl-CoA hydratase: 132719617; enoyl-CoA hydratase / long-chain 3-hydroxyacyl-CoA dehydrogenase: 132717855.
4) trans-2,3-Dehydroacyl-CoA => Acyl-CoA. Acyl-CoA + NADP+ <=> trans-2,3-Dehydroacyl-CoA + NADPH + H+ (R07162, EC 1.3.1.38). Catalysed by mitochondrial enoyl-[acyl-carrier protein] reductase / trans-2-enoyl-CoA reductase: 132753799.
5) From the substrate of step 1: Butanoyl-CoA + Acetyl-CoA => 3-Oxohexanoyl-CoA. Acetyl-CoA + Butanoyl-CoA <=> CoA + 3-Oxohexanoyl-CoA (R01177, EC 2.3.1.16). Catalysed by acetyl-CoA acyltransferase 2: 132753139, 132754707; acetyl-CoA acyltransferase: 132717857.
6) 3-Oxohexanoyl-CoA <=> (S)-Hydroxyhexanoyl-CoA. (S)-Hydroxyhexanoyl-CoA + NAD+ <=> 3-Oxohexanoyl-CoA + NADH + H+ (R04748, EC 1.1.1.211, 1.1.1.35). Catalysed by 3-hydroxyacyl-CoA dehydrogenase: 132747108; enoyl-CoA hydratase / long-chain 3-hydroxyacyl-CoA dehydrogenase: 132717855.
7) (S)-Hydroxyhexanoyl-CoA <=> trans-Hex-2-enoyl-CoA. (S)-Hydroxyhexanoyl-CoA <=> trans-Hex-2-enoyl-CoA + H2O (R04749, EC 4.2.1.17). Catalysed by enoyl-CoA hydratase: 132719617; enoyl-CoA hydratase / long-chain 3-hydroxyacyl-CoA dehydrogenase: 132717855.
8) trans-Hex-2-enoyl-CoA => Hexanoyl-CoA. trans-Hex-2-enoyl-CoA + NADPH + H+ <=> Hexanoyl-CoA + NADP+ (R06985, EC 1.3.1.38). Catalysed by mitochondrial enoyl-[acyl-carrier protein] reductase / trans-2-enoyl-CoA reductase: 132753799.
9) Hexanoyl-CoA + Acetyl-CoA => 3-Oxooctanoyl-CoA. Hexanoyl-CoA + Acetyl-CoA <=> CoA + 3-Oxooctanoyl-CoA (R04747, EC 2.3.1.16). Catalysed by acetyl-CoA acyltransferase 2: 132753139, 132754707; acetyl-CoA acyltransferase: 132717857.
10) 3-Oxooctanoyl-CoA <=> (S)-3-Hydroxyoctanoyl-CoA. (S)-3-Hydroxyoctanoyl-CoA + NAD+ <=> 3-Oxooctanoyl-CoA + NADH + H+ (R04745, EC 1.1.1.211, 1.1.1.35). Catalysed by 3-hydroxyacyl-CoA dehydrogenase: 132747108; enoyl-CoA hydratase / long-chain 3-hydroxyacyl-CoA dehydrogenase: 132717855.
11) (S)-3-Hydroxyoctanoyl-CoA <=> trans-Oct-2-enoyl-CoA. (S)-3-Hydroxyoctanoyl-CoA <=> trans-Oct-2-enoyl-CoA + H2O (R04746, EC 4.2.1.17). Catalysed by enoyl-CoA hydratase: 132719617; enoyl-CoA hydratase / long-chain 3-hydroxyacyl-CoA dehydrogenase: 132717855.
12) trans-Oct-2-enoyl-CoA => Octanoyl-CoA. Octanoyl-CoA + NADP+ <=> trans-Oct-2-enoyl-CoA + NADPH + H+ (R03776, EC 1.3.1.38). Catalysed by mitochondrial enoyl-[acyl-carrier protein] reductase / trans-2-enoyl-CoA reductase: 132753799.
13) Octanoyl-CoA + Acetyl-CoA => 3-Oxodecanoyl-CoA. Octanoyl-CoA + Acetyl-CoA <=> CoA + 3-Oxodecanoyl-CoA (R03778, EC 2.3.1.16). Catalysed by acetyl-CoA acyltransferase 2: 132753139, 132754707; acetyl-CoA acyltransferase: 132717857.
14) 3-Oxodecanoyl-CoA <=> (S)-Hydroxydecanoyl-CoA. (S)-Hydroxydecanoyl-CoA + NAD+ <=> 3-Oxodecanoyl-CoA + NADH + H+ (R04743, EC 1.1.1.211, 1.1.1.35). Catalysed by 3-hydroxyacyl-CoA dehydrogenase: 132747108; enoyl-CoA hydratase / long-chain 3-hydroxyacyl-CoA dehydrogenase: 132717855.
15) (S)-Hydroxydecanoyl-CoA <=> trans-Dec-2-enoyl-CoA. (S)-Hydroxydecanoyl-CoA <=> trans-Dec-2-enoyl-CoA + H2O (R04744, EC 4.2.1.17). Catalysed by enoyl-CoA hydratase: 132719617; enoyl-CoA hydratase / long-chain 3-hydroxyacyl-CoA dehydrogenase: 132717855.
16) trans-Dec-2-enoyl-CoA => Decanoyl-CoA. Decanoyl-CoA + NADP+ <=> trans-Dec-2-enoyl-CoA + NADPH + H+ (R04753, EC 1.3.1.38). Catalysed by mitochondrial enoyl-[acyl-carrier protein] reductase / trans-2-enoyl-CoA reductase: 132753799.
17) Decanoyl-CoA + Acetyl-CoA => 3-Oxododecanoyl-CoA. Decanoyl-CoA + Acetyl-CoA <=> CoA + 3-Oxododecanoyl-CoA (R04742, EC 2.3.1.16). Catalysed by acetyl-CoA acyltransferase 2: 132753139, 132754707; acetyl-CoA acyltransferase: 132717857.
18) 3-Oxododecanoyl-CoA <=> (S)-3-Hydroxydodecanoyl-CoA. (S)-3-Hydroxydodecanoyl-CoA + NAD+ <=> 3-Oxododecanoyl-CoA + NADH + H+ (R04741, EC 1.1.1.211, 1.1.1.35). Catalysed by 3-hydroxyacyl-CoA dehydrogenase: 132747108; enoyl-CoA hydratase / long-chain 3-hydroxyacyl-CoA dehydrogenase: 132717855.
19) (S)-3-Hydroxydodecanoyl-CoA <=> 2-trans-Dodecenoyl-CoA. (S)-3-Hydroxydodecanoyl-CoA <=> 2-trans-Dodecenoyl-CoA + H2O (R04170, EC 4.2.1.17). Catalysed by enoyl-CoA hydratase: 132719617; enoyl-CoA hydratase / long-chain 3-hydroxyacyl-CoA dehydrogenase: 132717855.
20) 2-trans-Dodecenoyl-CoA => Lauroyl-CoA. Lauroyl-CoA + NADP+ <=> 2-trans-Dodecenoyl-CoA + NADPH + H+ (R03856, EC 1.3.1.38). Catalysed by mitochondrial enoyl-[acyl-carrier protein] reductase / trans-2-enoyl-CoA reductase: 132753799.
21) Lauroyl-CoA + Acetyl-CoA => 3-Oxotetradecanoyl-CoA. Lauroyl-CoA + Acetyl-CoA <=> CoA + 3-Oxotetradecanoyl-CoA (R03858, EC 2.3.1.16). Catalysed by acetyl-CoA acyltransferase 2: 132753139, 132754707; acetyl-CoA acyltransferase: 132717857.
22) 3-Oxotetradecanoyl-CoA <=> (S)-3-Hydroxytetradecanoyl-CoA. (S)-3-Hydroxytetradecanoyl-CoA + NAD+ <=> 3-Oxotetradecanoyl-CoA + NADH (R04739, EC 1.1.1.211, 1.1.1.35). Catalysed by 3-hydroxyacyl-CoA dehydrogenase: 132747108; enoyl-CoA hydratase / long-chain 3-hydroxyacyl-CoA dehydrogenase: 132717855.
23) (S)-3-Hydroxytetradecanoyl-CoA <=> trans-Tetradec-2-enoyl-CoA. (S)-3-Hydroxytetradecanoyl-CoA <=> trans-Tetradec-2-enoyl-CoA + H2O (R04740, EC 4.2.1.17). Catalysed by enoyl-CoA hydratase: 132719617; enoyl-CoA hydratase / long-chain 3-hydroxyacyl-CoA dehydrogenase: 132717855.
24) trans-Tetradec-2-enoyl-CoA => Tetradecanoyl-CoA. Tetradecanoyl-CoA + NADP+ <=> trans-Tetradec-2-enoyl-CoA + NADPH + H+ (R03989, EC 1.3.1.38). Catalysed by mitochondrial enoyl-[acyl-carrier protein] reductase / trans-2-enoyl-CoA reductase: 132753799.
25) Tetradecanoyl-CoA + Acetyl-CoA => 3-Oxopalmitoyl-CoA. Tetradecanoyl-CoA + Acetyl-CoA <=> CoA + 3-Oxopalmitoyl-CoA (R03991, EC 2.3.1.16). Catalysed by acetyl-CoA acyltransferase 2: 132753139, 132754707; acetyl-CoA acyltransferase: 132717857.
26) 3-Oxopalmitoyl-CoA <=> (S)-3-Hydroxyhexadecanoyl-CoA. (S)-3-Hydroxyhexadecanoyl-CoA + NAD+ <=> 3-Oxopalmitoyl-CoA + NADH + H+ (R04737, EC 1.1.1.211, 1.1.1.35). Catalysed by 3-hydroxyacyl-CoA dehydrogenase: 132747108; enoyl-CoA hydratase / long-chain 3-hydroxyacyl-CoA dehydrogenase: 132717855.
27) (S)-3-Hydroxyhexadecanoyl-CoA <=> trans-Hexadec-2-enoyl-CoA. (S)-3-Hydroxyhexadecanoyl-CoA <=> trans-Hexadec-2-enoyl-CoA + H2O (R04738, EC 4.2.1.17). Catalysed by enoyl-CoA hydratase: 132719617; enoyl-CoA hydratase / long-chain 3-hydroxyacyl-CoA dehydrogenase: 132717855.
28) trans-Hexadec-2-enoyl-CoA => Palmitoyl-CoA. Palmitoyl-CoA + NADP+ <=> trans-Hexadec-2-enoyl-CoA + NADPH + H+ (R01278, EC 1.3.1.38). Catalysed by mitochondrial enoyl-[acyl-carrier protein] reductase / trans-2-enoyl-CoA reductase: 132753799.

## Further reactions
- Palmitoyl-CoA => Hexadecanoic acid. Palmitoyl-CoA + H2O <=> CoA + Hexadecanoic acid (R01274, EC 3.1.2.2, 3.1.2.22). Catalysed by acyl-coenzyme A thioesterase 1/2/4: 132713200, 132720811, 132736442, 132744914, 132748448; palmitoyl-protein thioesterase: 132735828, 132738819, 132753997.
- Malonyl-CoA + Very-long-chain acyl-CoA => Very-long-chain 3-oxoacyl-CoA. Very-long-chain acyl-CoA + Malonyl-CoA <=> Very-long-chain 3-oxoacyl-CoA + CO2 + CoA (R10825, EC 2.3.1.199). Catalysed by elongation of very long chain fatty acids protein 6: 132713832, 132747275, 132747434; elongation of very long chain fatty acids protein 2: 132747790; elongation of very long chain fatty acids protein 5: 132713835, 132713836; elongation of very long chain fatty acids protein 4: 132738812, 132738813, 132747880, 132751699; elongation of very long chain fatty acids protein 7: 132714158, 132740458, 132746005.
- Very-long-chain 3-oxoacyl-CoA => Very-long-chain (3R)-3-hydroxyacyl-CoA. Very-long-chain (3R)-3-hydroxyacyl-CoA + NADP+ <=> Very-long-chain 3-oxoacyl-CoA + NADPH + H+ (R10826, EC 1.1.1.330). Catalysed by 17beta-estradiol 17-dehydrogenase / very-long-chain 3-oxoacyl-CoA reductase: 132721491.
- Very-long-chain (3R)-3-hydroxyacyl-CoA => Very-long-chain trans-2,3-dehydroacyl-CoA. Very-long-chain (3R)-3-hydroxyacyl-CoA <=> Very-long-chain trans-2,3-dehydroacyl-CoA + H2O (R10827, EC 4.2.1.134). Catalysed by very-long-chain (3R)-3-hydroxyacyl-CoA dehydratase: 132714583, 132746850.
- Very-long-chain trans-2,3-dehydroacyl-CoA => Long-chain acyl-CoA. Very-long-chain acyl-CoA + NADP+ <=> Very-long-chain trans-2,3-dehydroacyl-CoA + NADPH + H+ (R10828, EC 1.3.1.93). Catalysed by very-long-chain enoyl-CoA reductase: 132758878.
- Long-chain acyl-CoA => Long-chain fatty acid. Long-chain acyl-CoA + H2O <=> Long-chain fatty acid + CoA (R09450, EC 3.1.2.2). Catalysed by acyl-coenzyme A thioesterase 1/2/4: 132713200, 132720811, 132736442, 132744914, 132748448.

## Modules complete in this genome
- Fatty acid elongation in endoplasmic reticulum (M00415)
- Fatty acid elongation in mitochondria (M00085)
